Pentose phosphate pathway in Fundidesulfovibrio magnetotacticus

Class: Carbohydrate degradation. Proteins placed by automatic annotation (unreviewed entries).

Sub-pathway: D-glyceraldehyde 3-phosphate and beta-D-fructose 6-phosphate from D-ribose 5-phosphate and D-xylulose 5-phosphate (non-oxidative stage)
Step 2 of 3: transaldolase (EC 2.2.1.2). Genes: tal (NNJEOMEG_03416, A0A6V8LZV2)
  D-sedoheptulose 7-phosphate + D-glyceraldehyde 3-phosphate = D-erythrose 4-phosphate + beta-D-fructose 6-phosphate [RHEA:17053]

Sub-pathway: D-ribulose 5-phosphate from D-glucose 6-phosphate (oxidative stage)
Step 1 of 3: glucose-6-phosphate dehydrogenase (NADP(+)) (EC 1.1.1.49); glucose-6-phosphate dehydrogenase [NAD(P)(+)] (EC 1.1.1.363). Genes: zwf (NNJEOMEG_01871, A0A6V8LN04)
  D-glucose 6-phosphate + NADP(+) = 6-phospho-D-glucono-1,5-lactone + NADPH + H(+) [RHEA:15841]
Step 2 of 3: 6-phosphogluconolactonase (EC 3.1.1.31). Genes: pgl (NNJEOMEG_01872, A0A6V8LQM5)
  6-phospho-D-glucono-1,5-lactone + H2O = 6-phospho-D-gluconate + H(+) [RHEA:12556]
Step 3 of 3: phosphogluconate dehydrogenase (NADP(+)-dependent, decarboxylating) (EC 1.1.1.44). Genes: gndA (NNJEOMEG_02230, A0A6V8LX58)
  6-phospho-D-gluconate + NADP(+) = D-ribulose 5-phosphate + CO2 + NADPH [RHEA:10116]
